EMBL GEMs Desulfocarbo indianensis SCBM: Transport, extracellular
Organism: Desulfocarbo indianensis SCBM
30 reactions and 21 genes.
The model file names no subsystems; reactions are grouped by the subsystem or pathway that their identifiers have in BiGG, VMH, KEGG or MetaCyc, so a group may be only a fragment of its pathway.

1. Acetoacetate transport via proton symport (ACACt2)
   Acetoacetate [extracellular space] + H+ [extracellular space] ⇌ Acetoacetate [cytosol] + H+ [cytosol]

2. Acetaldehyde reversible transport (ACALDt)
   Acetaldehyde [extracellular space] ⇌ Acetaldehyde [cytosol]
   Genes: none (spontaneous)

3. 2 oxoglutarate reversible transport via symport (AKGt2r)
   2-Oxoglutarate [extracellular space] + H+ [extracellular space] ⇌ 2-Oxoglutarate [cytosol] + H+ [cytosol]
   Genes: WP_049673847.1

4. Benzoate transport (diffusion) (BZt)
   Benzoate [extracellular space] ⇌ Benzoate [cytosol]
   Genes: none (spontaneous)

5. CO2 transporter via diffusion (CO2t)
   CO2 [extracellular space] ⇌ CO2 [cytosol]
   Genes: none (spontaneous)

6. Deoxyadenosine transport in via proton symport (DADNt2)
   Deoxyadenosine [extracellular space] + H+ [extracellular space] → Deoxyadenosine [cytosol] + H+ [cytosol]
   Genes: WP_049676007.1

7. Deoxycytidine transport in via proton symport (DCYTt2)
   Deoxycytidine [extracellular space] + H+ [extracellular space] → Deoxycytidine [cytosol] + H+ [cytosol]
   Genes: WP_049676007.1

8. D lactate transport via proton symport (D_LACt2)
   H+ [extracellular space] + D-Lactate [extracellular space] ⇌ H+ [cytosol] + D-Lactate [cytosol]
   Genes: WP_049674458.1

9. Deoxyuridine transport in via proton symport (DURIt2)
   Deoxyuridine [extracellular space] + H+ [extracellular space] → Deoxyuridine [cytosol] + H+ [cytosol]
   Genes: WP_049676007.1

10. Formate transport via diffusion (FORt)
   Formate [extracellular space] ⇌ Formate [cytosol]
   Genes: WP_049675020.1

11. Glycolate transport via proton symport, reversible (GLYCLTt2r)
   Glycolate [extracellular space] + H+ [extracellular space] ⇌ Glycolate [cytosol] + H+ [cytosol]
   Genes: WP_049674458.1

12. H2O transport via diffusion (H2Ot)
   H2O [extracellular space] ⇌ H2O [cytosol]
   Genes: none (spontaneous)

13. H2St
   Hydrogen sulfide [extracellular space] ⇌ Hydrogen sulfide [cytosol]
   Genes: none (spontaneous)

14. Potassium reversible transport  via proton symport (Kt2r)
   H+ [extracellular space] + Potassium [extracellular space] → H+ [cytosol] + Potassium [cytosol]
   Genes: WP_049674188.1 or WP_049675097.1 or WP_049675728.1 or WP_049677173.1 or (WP_049674187.1 and WP_049674188.1)

15. L lactate reversible transport via proton symport (L_LACt2r)
   H+ [extracellular space] + L-Lactate [extracellular space] ⇌ H+ [cytosol] + L-Lactate [cytosol]
   Genes: WP_049674458.1

16. Sodium proton antiporter  HNA is 11 (NAt3_1)
   Sodium [cytosol] + H+ [extracellular space] → H+ [cytosol] + Sodium [extracellular space]
   Genes: WP_049674382.1 or WP_049674776.1 or WP_049676536.1

17. Ammonia reversible transport (NH4t)
   Ammonium [extracellular space] ⇌ Ammonium [cytosol]
   Genes: WP_049674581.1 or WP_053111451.1 (can also be spontaneous)

18. NO transport (diffusion) (NOt)
   Nitric oxide [extracellular space] ⇌ Nitric oxide [cytosol]

19. O2 transport  diffusion (O2t)
   O2 [extracellular space] ⇌ O2 [cytosol]
   Genes: none (spontaneous)

20. Phosphate reversible transport via symport (PIt2r)
   H+ [extracellular space] + Phosphate [extracellular space] ⇌ H+ [cytosol] + Phosphate [cytosol]
   Genes: WP_082204961.1

21. Pantothenate sodium symporter (PNTOt4)
   Sodium [extracellular space] + (R)-Pantothenate [extracellular space] ⇌ Sodium [cytosol] + (R)-Pantothenate [cytosol]
   Genes: WP_049675892.1

22. L proline reversible transport via proton symport (PROt2r)
   H+ [extracellular space] + L-Proline [extracellular space] ⇌ H+ [cytosol] + L-Proline [cytosol]
   Genes: WP_049674200.1 or WP_049676821.1

23. Putrescine/ornithine antiporter (PTRCORNt7)
   Ornithine [cytosol] + Putrescine [extracellular space] ⇌ Putrescine [cytosol] + Ornithine [extracellular space]
   Genes: WP_049677151.1

24. SO4t4 2 (SO4t4_2)
   2 Sodium [extracellular space] + Sulfate [extracellular space] → 2 Sodium [cytosol] + Sulfate [cytosol]
   Genes: WP_049674218.1

25. Spermidine transport out via proton antiport (SPMDt3)
   Spermidine [cytosol] + H+ [extracellular space] → H+ [cytosol] + Spermidine [extracellular space]
   Genes: WP_082205060.1

26. Succinate transport via proton symport (SUCCt2r)
   H+ [extracellular space] + Succinate [extracellular space] ⇌ H+ [cytosol] + Succinate [cytosol]
   Genes: WP_049673847.1

27. Thiamine transport in via proton symport (THMt2)
   H+ [extracellular space] + Thiamin [extracellular space] → H+ [cytosol] + Thiamin [cytosol]

28. Urea transport via facilitate diffusion (UREAt)
   Urea [extracellular space] ⇌ Urea [cytosol]

29. Uridine transport in via proton symport (URIt2)
   H+ [extracellular space] + Uridine [extracellular space] → H+ [cytosol] + Uridine [cytosol]
   Genes: WP_049676007.1

30. Xanthosine transport in via proton symport (XTSNt2)
   H+ [extracellular space] + Xanthosine [extracellular space] ⇌ H+ [cytosol] + Xanthosine [cytosol]